# Cytoskeleton organisation > microtubular network > Kinesin microtubule-based motor protein activities > motor protein (Kinesin-5)

Organism: Magnolia biondii
Source: MapMan bin assignment (PLAZA 5.0)

Genes assigned to this bin (2):
- MBI14_g42160_MAGBIO
- MBI17_g29798_MAGBIO

Identifier: 20.1.3.4
Parent bin: Cytoskeleton organisation > microtubular network > Kinesin microtubule-based motor protein activities
